# MUC17
Organism: Homo sapiens
Evidence: text mining, prediction, high-throughput screens or automatic expansion of pathway diagrams; not curated as such by hand
Identifier: Q685J3
Protein name: Mucin-17

Text-mined or predicted regulation:
1. GATA5 (Transcription factor GATA-5) induces transcription of MUC17 [ExTRI; PMID 14986113]
2. Transcription factors without a cited paper, each regulates transcription of MUC17: CTCF, E2F1, EGR1, FOXA1 [PAZAR, DoRothEA confidence D]; EBF1 [ENCODE-proximal]